mmsyn_V5_bmb_sw_exnh3_15 (BeeAnka/EFMlrs): Alternate Carbon Metabolism
Organism: synthetic bacterium JCVI-Syn3A
6 reactions and 4 genes.
The model file names no subsystems; reactions are grouped by the subsystem or pathway that their identifiers have in BiGG, VMH, KEGG or MetaCyc, so a group may be only a fragment of its pathway.

- D-ribose 1-phosphate → D-ribose 5-phosphate in the cytosol. Phosphopentomutase (EC 5.4.2, 5.4.2.2, 5.4.2.7), encoded by MMSYN1_0733.
- 2-Deoxy-D-ribose 1-phosphate → 2-Deoxy-D-ribose 5-phosphate in the cytosol. Phosphopentomutase 2 (deoxyribose) (EC 5.4.2.7), encoded by MMSYN1_0733.
- 2-Deoxy-D-ribose 5-phosphate → Acetaldehyde + Glyceraldehyde 3-phosphate in the cytosol. Deoxyribose-phosphate aldolase (EC 4.1.2.4), encoded by MMSYN1_0732.
- ATP + Glycerol → ADP + Glycerol 3-phosphate + H+ in the cytosol. Glycerol kinase (EC 2.7.1.30), encoded by MMSYN1_0218.
- D-Glucose 6-phosphate → D-Glucose 1-phosphate in the cytosol. Phosphoglucomutase (EC 5.4.2.2, 5.4.2.5, 5.4.2.8), encoded by MMSYN1_0733.
- UDP-glucose → UDP-galactose in the cytosol. UDPglucose 4-epimerase (EC 5.1.3.2), encoded by MMSYN1_0813.

Genes: MMSYN1_0733, MMSYN1_0732, MMSYN1_0218, MMSYN1_0813